Fatty acid biosynthesis in Centipeda infelix ATCC 43532

Class: Lipid metabolism. Proteins placed by automatic annotation (unreviewed entries).

Member: beta-ketoacyl-[acyl-carrier-protein] synthase III (EC 2.3.1.180); branched-chain beta-ketoacyl-[acyl-carrier-protein] synthase (EC 2.3.1.300). Genes: fabH (HMPREF9334_01126, G5GPE5)
  malonyl-[ACP] + acetyl-CoA + H(+) = 3-oxobutanoyl-[ACP] + CO2 + CoA [RHEA:12080]
  2-methylpropanoyl-CoA + malonyl-[ACP] + H(+) = 4-methyl-3-oxopentanoyl-[ACP] + CO2 + CoA [RHEA:42268]
  3-methylbutanoyl-CoA + malonyl-[ACP] + H(+) = 5-methyl-3-oxohexanoyl-[ACP] + CO2 + CoA [RHEA:42272]
  (2S)-2-methylbutanoyl-CoA + malonyl-[ACP] + H(+) = (4S)-4-methyl-3-oxohexanoyl-[ACP] + CO2 + CoA [RHEA:42276]
Member: 3-oxoacyl-[acyl-carrier-protein] reductase (EC 1.1.1.100). Genes: HMPREF9334_01129 (G5GPE8)
  a (3R)-hydroxyacyl-[ACP] + NADP(+) = a 3-oxoacyl-[ACP] + NADPH + H(+) [RHEA:17397]
Member: beta-ketoacyl-[acyl-carrier-protein] synthase I (EC 2.3.1.41); beta-ketoacyl-[acyl-carrier-protein] synthase II (EC 2.3.1.179). Genes: HMPREF9334_01132 (G5GPF1)
  a fatty acyl-[ACP] + malonyl-[ACP] + H(+) = a 3-oxoacyl-[ACP] + holo-[ACP] + CO2 [RHEA:22836]
  (9Z)-hexadecenoyl-[ACP] + malonyl-[ACP] + H(+) = 3-oxo-(11Z)-octadecenoyl-[ACP] + holo-[ACP] + CO2 [RHEA:55040]
Other members. Genes: acpP (HMPREF9334_01130, G5GPE9)
